Beta-ketoadipate pathway in Acinetobacter larvae

Class: Aromatic compound metabolism. Proteins placed by automatic annotation (unreviewed entries).

Sub-pathway: 5-oxo-4,5-dihydro-2-furylacetate from catechol
Step 1 of 3: catechol 1,2-dioxygenase (EC 1.13.11.1). Genes: BFG52_05790 (A0A1B2LY97)
  catechol + O2 = cis,cis-muconate + 2 H(+) [RHEA:23852]
Step 3 of 3: muconolactone Delta-isomerase (EC 5.3.3.4). Genes: BFG52_05830 (A0A1B2LYA8)
  (S)-muconolactone = (4,5-dihydro-5-oxofuran-2-yl)-acetate [RHEA:12348]
